Cytoskeleton organisation > microtubular network > microtubule Tubulin heterodimer formation > CCT-interacting tubulin folding cofactor (PLP3)
Tripterygium wilfordii, MapMan bin assignment (PLAZA 5.0)

Identifier: 20.1.2.3
Parent bin: Cytoskeleton organisation > microtubular network > microtubule Tubulin heterodimer formation

Genes assigned to this bin (1):
- TWI73G0506
